Organism: Chanos chanos. Proteins placed by automatic annotation (unreviewed entries).

Other members. Genes: cyp17a1 (A0A6J2V8V9)

Pathway: steroid biosynthesis (lipid metabolism) in Chanos chanos.
